# One carbon pool by folate - Thermotoga petrophila RKU-10
KEGG pathway tnp00670
Organism: Thermotoga petrophila RKU-10 (Prokaryotes > Bacteria > Thermotogota > Thermotoga)
Projected from a reference pathway through KEGG orthologs, so not all of it need apply to this organism.
Class: Metabolism > Metabolism of cofactors and vitamins

C1-unit interconversion, prokaryotes (module M00140, complete in this genome):
1. Tetrahydrofolate <=> 5,10-Methylenetetrahydrofolate. 5,10-Methylenetetrahydrofolate + Glycine + H2O <=> Tetrahydrofolate + L-Serine (R00945, EC 2.1.2.1). Catalysed by glycine hydroxymethyltransferase: Tnap_0518.
2. 5,10-Methylenetetrahydrofolate <=> 5,10-Methenyltetrahydrofolate. 5,10-Methylenetetrahydrofolate + NADP+ <=> 5,10-Methenyltetrahydrofolate + NADPH (R01220, EC 1.5.1.5). Catalysed by methylenetetrahydrofolate dehydrogenase (NADP+) / methenyltetrahydrofolate cyclohydrolase: Tnap_1047.
3. 5,10-Methenyltetrahydrofolate <=> 10-Formyltetrahydrofolate. 5,10-Methenyltetrahydrofolate + H2O <=> 10-Formyltetrahydrofolate + H+ (R01655, EC 3.5.4.9). Catalysed by methylenetetrahydrofolate dehydrogenase (NADP+) / methenyltetrahydrofolate cyclohydrolase: Tnap_1047.
4. 10-Formyltetrahydrofolate <=> Tetrahydrofolate. Tetrahydrofolate + Formate + ATP <=> ADP + Orthophosphate + 10-Formyltetrahydrofolate (R00943, EC 6.3.4.3). Catalysed by formate--tetrahydrofolate ligase: Tnap_1048.

Methionine degradation (module M00035, partly present):
1. L-Methionine => S-Adenosyl-L-methionine. Orthophosphate + Diphosphate + S-Adenosyl-L-methionine <=> ATP + L-Methionine + H2O (R00177, EC 2.5.1.6). Catalysed by S-adenosylmethionine synthetase: Tnap_1148.
2. S-Adenosyl-L-methionine => S-Adenosyl-L-homocysteine. Reaction R04858. No gene is listed for this step.
3. S-Adenosyl-L-homocysteine => L-Homocysteine. S-Adenosyl-L-homocysteine + H2O <=> Adenosine + L-Homocysteine (R00192, EC 3.13.2.1). Catalysed by adenosylhomocysteinase: Tnap_0802.
4. L-Serine + L-Homocysteine => L-Cystathionine. Reaction R01290. No gene is listed for this step.

Further reactions:
* 5-Methyltetrahydrofolate <=> Tetrahydrofolate. 5-Methyltetrahydrofolate + L-Homocysteine <=> Tetrahydrofolate + L-Methionine (R00946, EC 2.1.1.13). Catalysed by 5-methyltetrahydrofolate--homocysteine methyltransferase: Tnap_0898.
* Tetrahydrofolate <=> 5,10-Methylenetetrahydrofolate. [Protein]-S8-aminomethyldihydrolipoyllysine + Tetrahydrofolate <=> Dihydrolipoylprotein + 5,10-Methylenetetrahydrofolate + Ammonia (R04125, EC 2.1.2.10). Catalysed by glycine cleavage system T protein (aminomethyltransferase): Tnap_0841.
* Dihydrofolate <=> Tetrahydrofolate. Tetrahydrofolate + NAD+ <=> Dihydrofolate + NADH + H+ (R00936, EC 1.5.1.3). Catalysed by dihydrofolate reductase: Tnap_1165.
* Dihydrofolate <=> Tetrahydrofolate. Tetrahydrofolate + NADP+ <=> Dihydrofolate + NADPH + H+ (R00939, EC 1.5.1.3). Catalysed by dihydrofolate reductase: Tnap_1165.
* 5,10-Methylenetetrahydrofolate <=> Tetrahydrofolate. 5,10-Methylenetetrahydrofolate + dUMP + NADPH + H+ <=> Tetrahydrofolate + dTMP + NADP+ (R06613, EC 2.1.1.148). Catalysed by thymidylate synthase (FAD): Tnap_0231.
* 5,10-Methenyltetrahydrofolate => Folinic acid. Folinic acid <=> 5,10-Methenyltetrahydrofolate + H2O (R02300, EC 2.1.2.10). Catalysed by glycine cleavage system T protein (aminomethyltransferase): Tnap_0841.
* Folinic acid => 5,10-Methenyltetrahydrofolate. ATP + Folinic acid + H+ <=> ADP + Orthophosphate + 5,10-Methenyltetrahydrofolate (R02301, EC 6.3.3.2). Catalysed by glutamate formiminotransferase / 5-formyltetrahydrofolate cyclo-ligase: Tnap_0084.
* 5,10-Methenyltetrahydrofolate <=> 5-Formiminotetrahydrofolate. 5-Formiminotetrahydrofolate + H+ <=> 5,10-Methenyltetrahydrofolate + Ammonia (R02302, EC 4.3.1.4). Catalysed by formiminotetrahydrofolate cyclodeaminase: Tnap_1248.
* 5-Formiminotetrahydrofolate <=> Tetrahydrofolate. 5-Formiminotetrahydrofolate + L-Glutamate <=> Tetrahydrofolate + N-Formimino-L-glutamate (R02287, EC 2.1.2.5). Catalysed by glutamate formiminotransferase / 5-formyltetrahydrofolate cyclo-ligase: Tnap_0084.
* 5,10-Methenyltetrahydrofolate => Tetrahydrofolate. 5'-Phosphoribosylglycinamide + 5,10-Methenyltetrahydrofolate + H2O <=> 5'-Phosphoribosyl-N-formylglycinamide + Tetrahydrofolate (R04326, EC 2.1.2.2). Catalysed by phosphoribosylglycinamide formyltransferase 1: Tnap_1546.
* Folinic acid => Tetrahydrofolate. Folinic acid + L-Glutamate <=> Tetrahydrofolate + N-Formyl-L-glutamate (R03189, EC 2.1.2.5). Catalysed by glutamate formiminotransferase / 5-formyltetrahydrofolate cyclo-ligase: Tnap_0084.
* 10-Formyltetrahydrofolate <=> Tetrahydrofolate. 10-Formyltetrahydrofolate + 5'-Phosphoribosylglycinamide <=> Tetrahydrofolate + 5'-Phosphoribosyl-N-formylglycinamide (R04325, EC 2.1.2.2). Catalysed by phosphoribosylglycinamide formyltransferase 1: Tnap_1546.
* 10-Formyltetrahydrofolate <=> Tetrahydrofolate. 10-Formyltetrahydrofolate + 1-(5'-Phosphoribosyl)-5-amino-4-imidazolecarboxamide <=> Tetrahydrofolate + 1-(5'-Phosphoribosyl)-5-formamido-4-imidazolecarboxamide (R04560, EC 2.1.2.3). Catalysed by phosphoribosylaminoimidazolecarboxamide formyltransferase / IMP cyclohydrolase: Tnap_1545.
* Folate => Tetrahydrofolate. Tetrahydrofolate + 2 NAD+ <=> Folate + 2 NADH + 2 H+ (R00937, EC 1.5.1.3). Catalysed by dihydrofolate reductase: Tnap_1165.
* Folate => Tetrahydrofolate. Tetrahydrofolate + 2 NADP+ <=> Folate + 2 NADPH + 2 H+ (R00940, EC 1.5.1.3). Catalysed by dihydrofolate reductase: Tnap_1165.
* Folate <=> Dihydrofolate. Dihydrofolate + NAD+ <=> Folate + NADH + H+ (R02235, EC 1.5.1.3). Catalysed by dihydrofolate reductase: Tnap_1165.
* Folate <=> Dihydrofolate. Dihydrofolate + NADP+ <=> Folate + NADPH + H+ (R02236, EC 1.5.1.3). Catalysed by dihydrofolate reductase: Tnap_1165.

Other genes on the map:
* Tnap_0843: Glycine dehydrogenase (decarboxylating) [K00282; EC 1.4.4.2]
* Tnap_0844: Glycine dehydrogenase (decarboxylating) [K00283; EC 1.4.4.2]
* Tnap_0180: dihydrolipoamide dehydrogenase [K00382; EC 1.8.1.4]
* Tnap_0842: glycine cleavage system H protein [K02437]

Modules complete in this genome:
* Tetrahydrofolate biosynthesis, GTP => THF (M00126)
* C1-unit interconversion, prokaryotes (M00140)
* Glycine cleavage system (M00621)
